Oxidative Phosphorylation in Labilibacter aurantiacus HQYD1
Subsystem of EMBL GEMs Labilibacter aurantiacus HQYD1, a genome-scale metabolic model of Labilibacter aurantiacus HQYD1. It holds 9 reactions and 14 genes.
The model file names no subsystems; reactions are grouped by the subsystem or pathway that their identifiers have in BiGG, VMH, KEGG or MetaCyc, so a group may be only a fragment of its pathway.

reaction | equation | compartment | EC | gene rule | PMID
L_LACD2: L-Lactate dehydrogenase (ubiquinone) | L-Lactate + Ubiquinone-8 => Pyruvate + Ubiquinol-8 | cytosol | 1.1.2.3 | WP_068474704.1 and WP_075602624.1 and WP_075603833.1 | -
L_LACD3: L-Lactate dehydrogenase (menaquinone) | L-Lactate + Menaquinone 8 => Menaquinol 8 + Pyruvate | cytosol | 1.1.2.3 | WP_068474704.1 and WP_075602624.1 and WP_075603833.1 | -
NADH10: NADH dehydrogenase (menaquinone-8 & 0 protons) | H+ + Menaquinone 8 + NADH => Menaquinol 8 + NAD+ | cytosol | - | WP_075603428.1 | -
NADH5: NADH dehydrogenase (ubiquinone-8 ) | H+ + NADH + Ubiquinone-8 => NAD+ + Ubiquinol-8 | cytosol | - | WP_075603428.1 | -
NADH9: NADH dehydrogenase (demethylmenaquinone-8 & 0 protons) | 2-Demethylmenaquinone 8 + H+ + NADH => 2-Demethylmenaquinol 8 + NAD+ | cytosol | - | WP_075603428.1 | -
NADPHQR2: NADPH Quinone Reductase (Ubiquinone-8) | H+ + NADPH + Ubiquinone-8 => NADP+ + Ubiquinol-8 | cytosol | - | WP_075603575.1 | -
NTRIR2x: Nitrite Reductase (NADH) | 5 H+ + 3 NADH + Nitrite => 2 H2O + 3 NAD+ + Ammonium | cytosol | 1.7.1.4 | WP_075603293.1 and WP_075603435.1 | -
QRr | H+ + NADPH + Ubiquinone => NADP+ + Ubiquinol | cytosol | - | WP_068471961.1 | -
TRDR: Thioredoxin reductase (NADPH) | H+ + NADPH + Oxidized thioredoxin => NADP+ + Reduced thioredoxin | cytosol | 1.8.1.9 | WP_068471731.1 or WP_068475120.1 or WP_068475647.1 or WP_075603746.1 or WP_075603774.1 or (WP_068471731.1 and WP_075603774.1) or (WP_075603406.1 and WP_075603774.1) or (WP_075603746.1 and WP_075603774.1) | -

Genes: WP_068474704.1, WP_075602624.1, WP_075603833.1, WP_075603428.1, WP_075603575.1, WP_075603293.1, WP_075603435.1, WP_068471961.1, WP_068471731.1, WP_068475120.1, WP_068475647.1, WP_075603746.1, WP_075603774.1, WP_075603406.1